Aromatic Compounds Degradation, Toluene Pathway in Pseudarthrobacter sulfonivorans Ar51
Subsystem of EMBL GEMs Pseudarthrobacter sulfonivorans Ar51, a genome-scale metabolic model of Pseudarthrobacter sulfonivorans Ar51. It holds 18 reactions and 7 genes.
The model file names no subsystems; reactions are grouped by the subsystem or pathway that their identifiers have in BiGG, VMH, KEGG or MetaCyc, so a group may be only a fragment of its pathway.

1. Catechol 2 3 dioxygenase, EC 1.13.11.2
   O2 + Catechol -> 2-Hydroxymuconate semialdehyde  (cytosol)
   Genes: WP_058931777.1

2. 2 hydroxymuconic semi aldehyde, EC 3.7.1.9
   H2O + 2-Hydroxymuconate semialdehyde -> Formate + 2 H+ + 2-Oxopent-4-enoate  (cytosol)
   Genes: WP_058929854.1

3. Toluene monooxygenase  pWW0, EC 1.14.13.-
   H+ + NADH + O2 + M-Xylene -> H2O + NAD+ + 3-methylbenzyl alcohol  (cytosol)

4. Benzyl alcohol dehydrogenase, EC 1.1.1.90
   NAD+ + 3-methylbenzyl alcohol -> H+ + NADH + 3-Methylbenzaldehyde  (cytosol)
   Genes: WP_058932669.1

5. Benzaldehyde dehydrogenase, EC 1.2.1.28, 1.2.1.3, 1.2.1.7
   H2O + NAD+ + 3-Methylbenzaldehyde -> 2 H+ + NADH + M-toluate  (cytosol)

6. Benzoate 1 2 dioxygenase, EC 1.14.12.-
   H+ + NADH + O2 + M-toluate -> NAD+ + 1,2-Dihydroxy-3-methylcyclohexa-3,5-dienecarboxylate  (cytosol)
   Genes: WP_058932636.1 and WP_058932637.1

7. 1 2 dihydrodihydroxybenzoate dehydrogenase, EC 1.3.1.-
   NAD+ + 1,2-Dihydroxy-3-methylcyclohexa-3,5-dienecarboxylate -> CO2 + NADH + 3-Methylcatechol  (cytosol)
   Genes: WP_058932635.1

8. Catechol 2 3 dioxygenase  m xylene, EC 1.13.11.2
   O2 + 3-Methylcatechol -> H+ + 2-Hydroxy-6-keto-2,4-heptadienoate  (cytosol)
   Genes: WP_058931777.1

9. 2 hydroxymuconic semi aldehyde  m xylene, EC 3.7.1.-
   H2O + 2-Hydroxy-6-keto-2,4-heptadienoate -> Acetate + H+ + 2-Oxopent-4-enoate  (cytosol)
   Genes: WP_058929854.1

10. Toluene monooxygenase  pWW0, EC 1.14.13.-
   H+ + NADH + O2 + P-methyltoluene -> H2O + NAD+ + 4-methylbenzyl alcohol  (cytosol)

11. Benzyl alcohol dehydrogenase, EC 1.1.1.90
   NAD+ + 4-methylbenzyl alcohol -> H+ + NADH + P-methylbenzaldehyde  (cytosol)
   Genes: WP_058932669.1

12. Benzaldehyde dehydrogenase, EC 1.2.1.28, 1.2.1.3, 1.2.1.7
   H2O + NAD+ + P-methylbenzaldehyde -> 2 H+ + NADH + P-toluate  (cytosol)

13. Benzoate 1 2 dioxygenase, EC 1.14.12.-
   H+ + NADH + O2 + P-toluate -> NAD+ + Cis-1,2-Dihydroxy-4-methylcyclohexa-3,5-diene-1-carboxylate  (cytosol)
   Genes: WP_058932636.1 and WP_058932637.1

14. 1 2 dihydrodihydroxybenzoate dehydrogenase, EC 1.3.1.67
   NAD+ + Cis-1,2-Dihydroxy-4-methylcyclohexa-3,5-diene-1-carboxylate -> CO2 + NADH + 4-Methylcatechol  (cytosol)
   Genes: WP_058932635.1

15. Catechol 2 3 dioxygenase, EC 1.13.11.2
   O2 + 4-Methylcatechol -> H+ + 2-Hydroxy-5-methyl-cis,cis-muconic semialdehyde  (cytosol)
   Genes: WP_058931777.1

16. 2 hydroxymuconic semi aldehyde  p xylene, EC 3.7.1.9
   H2O + 2-Hydroxy-5-methyl-cis,cis-muconic semialdehyde -> Formate + H+ + 2-Hydroxy-cis-hex-2,4-dienoate  (cytosol)
   Genes: WP_058929854.1

17. 2 oxopent 4 enoate hydratase p xylene, EC 4.2.1.132
   H2O + 2-Hydroxy-cis-hex-2,4-dienoate -> 4-Hydroxy-2-oxohexanoic acid  (cytosol)

18. 4-hydroxy-2-oxopentanoate aldolase(p-xylene), EC 4.1.3.43
   4-Hydroxy-2-oxohexanoic acid -> Propanal + Pyruvate  (cytosol)
   Genes: WP_058931779.1

Genes: WP_058932669.1, WP_058931777.1, WP_058932635.1, WP_058929854.1, WP_058931779.1, WP_058932636.1, WP_058932637.1